Organism: Sequoiadendron giganteum
Source: MapMan bin assignment (PLAZA 5.0)

Genes assigned to this bin (3):
- SEGI_04240
- SEGI_05011
- SEGI_28828

MapMan bin: Protein homeostasis > proteolysis > metallopeptidase activities > FtsH endopeptidase activities > FtsH plastidial protease complexes > component FtsH1/2/5/6/8
Identifier: 19.4.5.8.2.1
Parent bin: Protein homeostasis > proteolysis > metallopeptidase activities > FtsH endopeptidase activities > FtsH plastidial protease complexes
